MapMan bin: Redox homeostasis > ascorbate-based redox regulation > ascorbate metabolism > L-galactose biosynthesis pathway > L-galactose dehydrogenase (GalDH)
Species: Vaccinium macrocarpon
Database: MapMan bin assignment (PLAZA 5.0)
Identifier: 10.5.6.1.7
Parent bin: Redox homeostasis > ascorbate-based redox regulation > ascorbate metabolism > L-galactose biosynthesis pathway

Genes assigned to this bin (3):
- vmacro20270
- vmacro01911
- vmacro05715
